Organism: Carica papaya
Source: MapMan bin assignment (PLAZA 5.0)

Genes assigned to this bin (1):
- Cpa.g.sc186.15

MapMan bin: Photosynthesis > photophosphorylation > photosystem II > repair and reassembly cycle > assembly factor (CYP38)
Identifier: 1.1.1.4.8
Parent bin: Photosynthesis > photophosphorylation > photosystem II > repair and reassembly cycle
